Enterobactin biosynthesis in Photobacterium proteolyticum

Class: Siderophore biosynthesis. Proteins placed by automatic annotation (unreviewed entries).

Member. Genes: BIT28_05955 (A0A1Q9GEB6)
  apo-[peptidyl-carrier protein] + CoA = holo-[peptidyl-carrier protein] + adenosine 3',5'-bisphosphate + H(+) [RHEA:46228]
  apo-[aryl-carrier protein] + CoA = holo-[aryl-carrier protein] + adenosine 3',5'-bisphosphate + H(+) [RHEA:48404]
